Organism: Mangrovimicrobium sediminis. Proteins placed by automatic annotation (unreviewed entries).

Member: ethanolamine ammonia-lyase (EC 4.3.1.7). Genes: eutC (E4634_03570, A0A4Z0M6G3), eutB (E4634_03565, A0A4Z0M6R2)
  ethanolamine = acetaldehyde + NH4(+) [RHEA:15313]

Pathway: ethanolamine degradation (amine and polyamine degradation) in Mangrovimicrobium sediminis.
